One subsystem of EMBL GEMs Rubripirellula obstinata CECT 8602, a genome-scale metabolic model of Rubripirellula obstinata CECT 8602: 4 reactions and 5 genes.
The model file names no subsystems; reactions are grouped by the subsystem or pathway that their identifiers have in BiGG, VMH, KEGG or MetaCyc, so a group may be only a fragment of its pathway.

1. Inorganic diphosphatase, EC 3.6.1.1
   H2O + Diphosphate => H+ + 2 Phosphate  (cytosol)
   Genes: WP_068260945.1 or WP_068263387.1 or WP_068265805.1

2. Inorganic triphosphatase, EC 3.6.1.25
   H2O + Inorganic triphosphate => H+ + Phosphate + Diphosphate  (cytosol)
   Genes: WP_068260945.1 or WP_068263387.1 or WP_068265805.1

3. Phosphoenolpyruvate carboxylase, EC 4.1.1.31
   CO2 + H2O + Phosphoenolpyruvate => H+ + Oxaloacetate + Phosphate  (cytosol)
   Genes: WP_084422736.1

4. Phosphoenolpyruvate carboxykinase, EC 4.1.1.49
   ATP + Oxaloacetate => ADP + CO2 + Phosphoenolpyruvate  (cytosol)
   Genes: WP_068265145.1

Genes: WP_068260945.1, WP_068263387.1, WP_068265805.1, WP_084422736.1, WP_068265145.1

Subsystem: Anaplerotic Reactions